Sulfur metabolism - Flavobacterium cerinum
KEGG pathway fcu00920
Organism: Flavobacterium cerinum (Prokaryotes > Bacteria > Bacteroidota > Flavobacterium)
Genes are placed on KEGG's reference pathway by orthology. The organism may not use every step.
Class: Metabolism > Energy metabolism

Cysteine biosynthesis, serine => cysteine (module M00021, complete in this genome)
(1) L-Serine => O-Acetyl-L-serine. L-Serine + Acetyl-CoA <=> O-Acetyl-L-serine + CoA (R00586, EC 2.3.1.30). Catalysed by serine O-acetyltransferase: NOX80_07555, NOX80_11425.
(2) O-Acetyl-L-serine + Hydrogen sulfide => L-Cysteine. O-Acetyl-L-serine + Hydrogen sulfide <=> L-Cysteine + Acetate (R00897, EC 2.5.1.47). Catalysed by cysteine synthase: cysK (NOX80_11430).

Assimilatory sulfate reduction, sulfate => H2S (module M00176, partly present)
(1) Sulfate <=> Adenylyl sulfate. ATP + Sulfate <=> Diphosphate + Adenylyl sulfate (R00529, EC 2.7.7.4). Catalysed by sulfate adenylyltransferase subunit 1: NOX80_11420; sulfate adenylyltransferase subunit 2: NOX80_11415.
(2) Adenylyl sulfate => 3'-Phosphoadenylyl sulfate. Reaction R00509. No gene is listed for this step.
(3) 3'-Phosphoadenylyl sulfate => Sulfite. Thioredoxin + 3'-Phosphoadenylyl sulfate <=> Thioredoxin disulfide + Sulfite + Adenosine 3',5'-bisphosphate (R02021, EC 1.8.4.8). Catalysed by phosphoadenosine phosphosulfate reductase: NOX80_11410.
(4) Sulfite <=> Hydrogen sulfide. Hydrogen sulfide + 3 NADP+ + 3 H2O <=> Sulfite + 3 NADPH + 3 H+ (R00858, EC 1.8.1.2). Catalysed by sulfite reductase (NADPH) flavoprotein alpha-component: NOX80_09675, NOX80_11440; sulfite reductase (NADPH) hemoprotein beta-component: NOX80_11445.

Further reactions
* 3'-Phosphoadenylyl sulfate => Adenylyl sulfate. 3'-Phosphoadenylyl sulfate + H2O <=> Adenylyl sulfate + Orthophosphate (R00508, EC 3.1.3.7). Catalysed by bifunctional oligoribonuclease and PAP phosphatase NrnA: NOX80_15820.
* O-Succinyl-L-homoserine + Hydrogen sulfide => Succinate + L-Homocysteine. O-Succinyl-L-homoserine + Hydrogen sulfide <=> L-Homocysteine + Succinate (R01288, EC 2.5.1.-). Catalysed by O-succinylhomoserine sulfhydrylase: NOX80_06355.
* Thiosulfate => Sulfite. Thiosulfate + Cyanide ion <=> Sulfite + Thiocyanate (R01931, EC 2.8.1.1). Catalysed by thiosulfate sulfurtransferase: NOX80_00380.

Modules complete in this genome
* Cysteine biosynthesis, serine => cysteine (M00021)
